One subsystem of EMBL GEMs Negativicoccus massiliensis AT7, a genome-scale metabolic model of Negativicoccus massiliensis AT7: 3 reactions and 3 genes.
The model file names no subsystems; reactions are grouped by the subsystem or pathway that their identifiers have in BiGG, VMH, KEGG or MetaCyc, so a group may be only a fragment of its pathway.

- AMP + Inorganic triphosphate ⇌ ADP + Diphosphate in the cytosol. Adenylate kinase (Inorganic triphosphate) (EC 2.7.4.3), encoded by WP_024048904.1.
- ATP + Ammonium + UTP → ADP + CTP + 2 H+ + Phosphate in the cytosol. CTP synthase  NH3 (EC 6.3.4.2), encoded by WP_075939186.1.
- H+ + H2O + 5-Methylcytosine ⇌ Ammonium + Thymine in the cytosol. 5-Methylcytosine aminohydrolase (EC 3.5.4.1), encoded by WP_075939226.1.

Subsystem: Nucleotide Metabolism